Organism: Plantibacter flavus. Proteins placed by automatic annotation (unreviewed entries).

Sub-pathway: IMP from 5-formamido-1-(5-phospho-D-ribosyl)imidazole-4-carboxamide
Step 1 of 1: IMP cyclohydrolase (EC 3.5.4.10); phosphoribosylaminoimidazolecarboxamide formyltransferase (EC 2.1.2.3). Genes: purH (EDD42_1048, A0A3N2C0I2)
  IMP + H2O = 5-formamido-1-(5-phospho-D-ribosyl)imidazole-4-carboxamide [RHEA:18445]
  (6R)-10-formyltetrahydrofolate + 5-amino-1-(5-phospho-beta-D-ribosyl)imidazole-4-carboxamide = 5-formamido-1-(5-phospho-D-ribosyl)imidazole-4-carboxamide + (6S)-5,6,7,8-tetrahydrofolate [RHEA:22192]

Sub-pathway: N(1)-(5-phospho-D-ribosyl)glycinamide from 5-phospho-alpha-D-ribose 1-diphosphate
Step 1 of 2: amidophosphoribosyltransferase (EC 2.4.2.14). Genes: purF (EDD42_0752, A0A3N2BZN3)
  5-phospho-beta-D-ribosylamine + L-glutamate + diphosphate = 5-phospho-alpha-D-ribose 1-diphosphate + L-glutamine + H2O [RHEA:14905]
Step 2 of 2: phosphoribosylamine--glycine ligase (EC 6.3.4.13). Genes: purD (EDD42_0746, A0A3N2BZN9)
  5-phospho-beta-D-ribosylamine + glycine + ATP = N(1)-(5-phospho-beta-D-ribosyl)glycinamide + ADP + phosphate + H(+) [RHEA:17453]

Sub-pathway: N(2)-formyl-N(1)-(5-phospho-D-ribosyl)glycinamide from N(1)-(5-phospho-D-ribosyl)glycinamide (10-formyl THF route)
Step 1 of 1: phosphoribosylglycinamide formyltransferase 1 (EC 2.1.2.2). Genes: purN (EDD42_1047, A0A3N2C0L4)
  N(1)-(5-phospho-beta-D-ribosyl)glycinamide + (6R)-10-formyltetrahydrofolate = N(2)-formyl-N(1)-(5-phospho-beta-D-ribosyl)glycinamide + (6S)-5,6,7,8-tetrahydrofolate + H(+) [RHEA:15053]

Sub-pathway: 5-amino-1-(5-phospho-D-ribosyl)imidazole from N(2)-formyl-N(1)-(5-phospho-D-ribosyl)glycinamide
Step 1 of 2: phosphoribosylformylglycinamidine synthase (EC 6.3.5.3). Genes: purS (EDD42_0724, A0A1S7B6D2), purL (EDD42_0704, A0A3N2BZJ4)
  N(2)-formyl-N(1)-(5-phospho-beta-D-ribosyl)glycinamide + L-glutamine + ATP + H2O = 2-formamido-N(1)-(5-O-phospho-beta-D-ribosyl)acetamidine + L-glutamate + ADP + phosphate + H(+) [RHEA:17129]
Step 1 of 2: phosphoribosylformylglycinamidine synthase (EC 6.3.5.3); glutaminase (EC 3.5.1.2). Genes: purQ (EDD42_0723, A0A3N2BZP9)
  N(2)-formyl-N(1)-(5-phospho-beta-D-ribosyl)glycinamide + L-glutamine + ATP + H2O = 2-formamido-N(1)-(5-O-phospho-beta-D-ribosyl)acetamidine + L-glutamate + ADP + phosphate + H(+) [RHEA:17129]
  L-glutamine + H2O = L-glutamate + NH4(+) [RHEA:15889]
Step 2 of 2: phosphoribosylformylglycinamidine cyclo-ligase (EC 6.3.3.1). Genes: purM (EDD42_0751, A0A3N2BZM2)
  2-formamido-N(1)-(5-O-phospho-beta-D-ribosyl)acetamidine + ATP = 5-amino-1-(5-phospho-beta-D-ribosyl)imidazole + ADP + phosphate + H(+) [RHEA:23032]

Sub-pathway: 5-amino-1-(5-phospho-D-ribosyl)imidazole-4-carboxylate from 5-amino-1-(5-phospho-D-ribosyl)imidazole (N5-CAIR route)
Step 1 of 2: 5-(carboxyamino)imidazole ribonucleotide synthase (EC 6.3.4.18). Genes: purK (EDD42_2558, A0A1S7BAX3)
  5-amino-1-(5-phospho-beta-D-ribosyl)imidazole + hydrogencarbonate + ATP = 5-carboxyamino-1-(5-phospho-D-ribosyl)imidazole + ADP + phosphate + 2 H(+) [RHEA:19317]
Step 2 of 2: 5-(carboxyamino)imidazole ribonucleotide mutase (EC 5.4.99.18). Genes: purE (EDD42_2548, A0A3N2C4L2)
  5-carboxyamino-1-(5-phospho-D-ribosyl)imidazole + H(+) = 5-amino-1-(5-phospho-D-ribosyl)imidazole-4-carboxylate [RHEA:13193]

Sub-pathway: 5-amino-1-(5-phospho-D-ribosyl)imidazole-4-carboxamide from 5-amino-1-(5-phospho-D-ribosyl)imidazole-4-carboxylate
Step 1 of 2: phosphoribosylaminoimidazolesuccinocarboxamide synthase (EC 6.3.2.6). Genes: purC (EDD42_0741, A0A3N2BZL3)
  5-amino-1-(5-phospho-D-ribosyl)imidazole-4-carboxylate + L-aspartate + ATP = (2S)-2-[5-amino-1-(5-phospho-beta-D-ribosyl)imidazole-4-carboxamido]succinate + ADP + phosphate + 2 H(+) [RHEA:22628]

Sub-pathway: formate from 10-formyl-5,6,7,8-tetrahydrofolate
Step 1 of 1: formyltetrahydrofolate deformylase (EC 3.5.1.10). Genes: purU (EDD42_1079, A0A3N2C0K5)
  (6R)-10-formyltetrahydrofolate + H2O = (6S)-5,6,7,8-tetrahydrofolate + formate + H(+) [RHEA:19833]

Pathway: IMP biosynthesis via de novo pathway (purine metabolism) in Plantibacter flavus.
